Organism: Paenirhizobium daejeonense. Proteins placed by automatic annotation (unreviewed entries).

Sub-pathway: L-tryptophan from chorismate
Step 1 of 5: anthranilate synthase (EC 4.1.3.27). Genes: G6N76_02720 (A0A6M1RUS3)
  chorismate + L-glutamine = anthranilate + pyruvate + L-glutamate + H(+) [RHEA:21732]
Step 2 of 5: anthranilate phosphoribosyltransferase (EC 2.4.2.18). Genes: trpD (G6N76_10450, A0A6M1RZ01)
  N-(5-phospho-beta-D-ribosyl)anthranilate + diphosphate = 5-phospho-alpha-D-ribose 1-diphosphate + anthranilate [RHEA:11768]
Step 3 of 5: phosphoribosylanthranilate isomerase (EC 5.3.1.24). Genes: trpF (G6N76_16055, A0A6M1RU12)
  N-(5-phospho-beta-D-ribosyl)anthranilate = 1-(2-carboxyphenylamino)-1-deoxy-D-ribulose 5-phosphate [RHEA:21540]
Step 4 of 5: indole-3-glycerol-phosphate synthase (EC 4.1.1.48). Genes: trpC (G6N76_10455, A0A6M1SBJ8)
  1-(2-carboxyphenylamino)-1-deoxy-D-ribulose 5-phosphate + H(+) = (1S,2R)-1-C-(indol-3-yl)glycerol 3-phosphate + CO2 + H2O [RHEA:23476]
Step 5 of 5: tryptophan synthase (EC 4.2.1.20). Genes: trpA (G6N76_16045, A0A6M1RUS6), trpB (G6N76_16050, A0A6M1S2N3)
  (1S,2R)-1-C-(indol-3-yl)glycerol 3-phosphate + L-serine = D-glyceraldehyde 3-phosphate + L-tryptophan + H2O [RHEA:10532]

Pathway: L-tryptophan biosynthesis (amino-acid biosynthesis) in Paenirhizobium daejeonense.
